Mismatch repair - Microcystis panniformis
KEGG pathway mpk03430
Organism: Microcystis panniformis (Prokaryotes > Bacteria > Cyanobacteriota > Microcystis)
The steps and any description are KEGG's general ones. This genome's genes are matched to them by orthology.
Class: Genetic Information Processing > Replication and repair

DNA mismatch repair (MMR) is a highly conserved biological pathway that plays a key role in maintaining genomic stability. MMR corrects DNA mismatches generated during DNA replication, thereby preventing mutations from becoming permanent in dividing cells. MMR also suppresses homologous recombination and was recently shown to play a role in DNA damage signaling. Defects in MMR are associated with genome-wide instability, predisposition to certain types of cancer including HNPCC, resistance to certain chemotherapeutic agents, and abnormalities in meiosis and sterility in mammalian systems. The Escherichia coli MMR pathway has been extensively studied and is well characterized. In E. coli, the mismatch-activated MutS-MutL-ATP complex licenses MutH to incise the nearest unmethylated GATC sequence. UvrD and an exonuclease generate a gap. This gap is filled by pol III and DNA ligase. The GATC sites are then methylated by Dam. Several human MMR proteins have been identified based on their homology to E. coli MMR proteins. These include human homologs of MutS and MutL. Although E. coli MutS and MutL proteins are homodimers, human MutS and MutL homologs are heterodimers. The role of hemimethylated dGATC sites as a signal for strand discrimination is not conserved from E. coli to human. Human MMR is presumed to be nick-directed in vivo, and is thought to discriminate daughter and template strands using a strand-specific nick.

## Genes
* VL20_3959: Recombination inhibitory protein MutS2 [K07456]
* VL20_3609: DNA mismatch repair protein MutL [K03572]
* VL20_1141: ATP-dependent DNA helicase UvrD/PcrA/Rep [K03657; EC 5.6.2.4]
* VL20_6009: ATP-dependent DNA helicase UvrD/PcrA [K03657; EC 5.6.2.4]
* VL20_218: Single-stranded-DNA-specific exonuclease RecJ [K07462; EC 3.1.-.-]
* VL20_5608: Single-stranded DNA-binding protein [K03111]
* VL20_5619: DNA polymerase III alpha subunit / Carboxy-terminal intein-mediated trans-splice [K02337; EC 2.7.7.7]
* VL20_4766: Amino-terminal intein-mediated trans-splice / DNA polymerase III alpha subunit [K02337; EC 2.7.7.7]
* VL20_5568: DNA polymerase III beta subunit [K02338; EC 2.7.7.7]
* VL20_846: DNA polymerase III subunits gamma and tau [K02343; EC 2.7.7.7]
* VL20_4384: DNA polymerase III delta subunit [K02340; EC 2.7.7.7]
* VL20_1689: DNA polymerase III delta prime subunit [K02341; EC 2.7.7.7]
* VL20_1875: DNA ligase [K01972; EC 6.5.1.2]
* VL20_1692: Modification methylase EcoRV [K06223; EC 2.1.1.72]
* VL20_4104: DNA adenine methylase [K06223; EC 2.1.1.72]
* VL20_5415: Methyl-directed repair DNA adenine methylase [K06223; EC 2.1.1.72]
